Lactobacillus acidifarinae DSM 19394 (Tjmoutinho/Lactobacillus): alpha-Linolenic acid metabolism
Organism: Levilactobacillus acidifarinae DSM 19394 = JCM 15949
3 reactions and 1 gene.
The model file names no subsystems; reactions are grouped by the subsystem or pathway that their identifiers have in BiGG, VMH, KEGG or MetaCyc, so a group may be only a fragment of its pathway.

1. rxn07680, EC 1.1.1.211, 1.1.1.35
   NAD + 3-Hydroxy-OPC8-CoA ⇌ NADH + H+ + 3-Oxo-OPC8-CoA  (cytosol)
   Genes: 1423715_._3_._peg_._2610

2. rxn07688, EC 1.1.1.211, 1.1.1.35
   NAD + 3-Hydroxy-OPC4-CoA ⇌ NADH + H+ + 3-Oxo-OPC4-CoA  (cytosol)
   Genes: 1423715_._3_._peg_._2610

3. rxn07684, EC 1.1.1.211, 1.1.1.35
   NAD + 3-Hydroxy-OPC6-CoA ⇌ NADH + H+ + 3-Oxo-OPC6-CoA  (cytosol)
   Genes: 1423715_._3_._peg_._2610